Organism: Saccharum spontaneum
Source: MapMan bin assignment (PLAZA 5.0)

Genes assigned to this bin (4):
Sspon.01G0016370-1A, Sspon.01G0016370-2D, Sspon.05G0030600-2C, Sspon.05G0030610-1B

MapMan bin: Protein translocation > nucleus > nucleocytoplasmic transport > nuclear pore complex (NPC) > inner ring > scaffold nucleoporin (NUP188)
Identifier: 23.5.1.1.2.2
Parent bin: Protein translocation > nucleus > nucleocytoplasmic transport > nuclear pore complex (NPC) > inner ring
